A KEGG organism pathway
Organism: Crocuta crocuta (spotted hyena) (Eukaryotes > Animals > Mammals > Carnivora)
Projected from a reference pathway through KEGG orthologs, so not all of it need apply to this organism.
Only part of this genome's gene assignments is listed here.

Interactions and regulation (reference wiring, genes placed by orthology):
  The complex of IL17RA + IL17RB activates TRADD and TRAF6.
  TRADD activates FADD.
  FADD activates CASP3/CASP8.
  TRAF6 indirectly activates NFKB1/RELA and FOS group (FOS, FOSB, JUN, JUND, FOSL1).
  FOS group induces expression of IL4, IL5, IL13 and CCL17.
  NFKB1/RELA induces expression of IL4, IL5, IL13 and CCL17.
  IL17A activates the complex of IL17RA + IL17RC.
  The complex of IL17RA + IL17RC indirectly activates MAPK1/MAPK3 and GSK3B.
  GSK3B inhibits CEBPB by phosphorylation.
  CEBPB induces expression of 144220873 [CXCL5_6], CXCL8, CXCL10, 144219592 [CCL2], 144219591 [CCL7], CCL20, IL6, TNF, PTGS2, CSF2, MUC5AC/144237803 [MUC5], S100A7, S100A8, S100A9, MMP1/144236288 [MMP1] and 144236277 [MMP3].
  MAPK1/MAPK3 inhibits CEBPB by phosphorylation.
  TRAF3 inhibits the complex of IL17RA + IL17RC.
  The complex of TNFAIP3 + ANAPC5 inhibits TRAF6.
  The complex of TNFAIP3 + ANAPC5 binds the complex of IL17RA + IL17RC.
  TRAF6 activates the complex of MAP3K7 + TAB3 + TAB2 and CEBPB.
  TRAF6 indirectly activates MAPK13 group (MAPK13, MAPK14, MAPK11, MAPK12, MAPK9, MAPK8, MAPK10, MAPK1, MAPK3, MAPK7).
  The complex of MAP3K7 + TAB3 + TAB2 activates the complex of IKBKB + CHUK + IKBKG by phosphorylation.
  The complex of IKBKB + CHUK + IKBKG phosphorylates NFKBIA.
  MAPK13 group activates FOS group.
  FOS group induces expression of 144220873 [CXCL5_6], CXCL8, CXCL10, 144219592 [CCL2], 144219591 [CCL7], CCL20, IL6, TNF, PTGS2, CSF2, MUC5AC/144237803 [MUC5], S100A7, S100A8, S100A9, MMP1/144236288 [MMP1] and 144236277 [MMP3].
  NFKB1/RELA induces expression of 144220873 [CXCL5_6], CXCL8, CXCL10, 144219592 [CCL2], 144219591 [CCL7], CCL20, IL6, TNF, PTGS2, CSF2, MUC5AC/144237803 [MUC5], S100A7, S100A8, S100A9, MMP1/144236288 [MMP1] and 144236277 [MMP3].
  NFKB1/RELA dissociates from NFKBIA.
  IL17F activates the complex of IL17RA + IL17RC.
  USP25 inhibits TRAF6 and the complex of TRAF5 + TRAF2.
  The complex of TRAF5 + TRAF2 activates ELAVL1.
  The complex of TRAF5 + TRAF2 inhibits SRSF1.
  IL17C activates IL17RA.
  IL17RA activates TRAF6.
  TRAF6 indirectly activates NFKB1/RELA and FOS group.
  FOS group induces expression of IL1B and IFNG.
  NFKB1/RELA induces expression of IL1B and IFNG.
  IL17B activates IL17RB.
  IL17RB activates TRAF6.
  TRAF6 indirectly activates NFKB1/RELA and FOS group.

Genes:
  MMP1 (144236087): matrix metalloproteinase-1 (interstitial collagenase) [K01388; EC 3.4.24.7]
  144236288: matrix metalloproteinase-1 (interstitial collagenase) [K01388; EC 3.4.24.7]
  144236277: matrix metalloproteinase-3 (stromelysin 1, progelatinase) [K01394; EC 3.4.24.17]
  CASP3 (144229922): caspase 3 [K02187; EC 3.4.22.56]
  FADD (144233556): FAS-associated death domain protein [K02373]
  NFKB1 (144224662): nuclear factor NF-kappa-B p105 subunit [K02580]
  GSK3B (144242007): glycogen synthase kinase 3 beta [K03083; EC 2.7.11.26]
  TNF (144228961): tumor necrosis factor superfamily, member 2 [K03156]
  TRADD (144224495): tumor necrosis factor receptor type 1-associated DEATH domain protein [K03171]
  TRAF2 (144237367): TNF receptor-associated factor 2 [K03173; EC 2.3.2.27]
  TRAF3 (144241891): TNF receptor-associated factor 3 [K03174]
  TRAF6 (144242511): TNF receptor-associated factor 6 [K03175; EC 2.3.2.27]
  ANAPC5 (144218172): anaphase-promoting complex subunit 5 [K03352]
  MAPK1 (144216498): mitogen-activated protein kinase 1/3 [K04371; EC 2.7.11.24]
  MAPK3 (144228564): mitogen-activated protein kinase 1/3 [K04371; EC 2.7.11.24]
  FOS (144220477): proto-oncogene protein c-fos [K04379]
  CASP8 (144217868): caspase 8 [K04398; EC 3.4.22.61]
  TAB2 (144241456): TAK1-binding protein 2 [K04404]
  MAP3K7 (144220112): mitogen-activated protein kinase kinase kinase 7 [K04427; EC 2.7.11.25]
  MAPK9 (144216810): mitogen-activated protein kinase 8/9/10 (c-Jun N-terminal kinase) [K04440; EC 2.7.11.24]
  MAPK8 (144217028): mitogen-activated protein kinase 8/9/10 (c-Jun N-terminal kinase) [K04440; EC 2.7.11.24]
  MAPK10 (144232328): mitogen-activated protein kinase 8/9/10 (c-Jun N-terminal kinase) [K04440; EC 2.7.11.24]
  MAPK13 (144224078): p38 MAP kinase [K04441; EC 2.7.11.24]
  MAPK14 (144224079): p38 MAP kinase [K04441; EC 2.7.11.24]
  MAPK11 (144226432): p38 MAP kinase [K04441; EC 2.7.11.24]
  MAPK12 (144226613): p38 MAP kinase [K04441; EC 2.7.11.24]
  JUN (144234782): transcription factor AP-1 [K04448]
  JUND (144242382): transcription factor jun-D [K04449]
  MAPK7 (144217258): mitogen-activated protein kinase 7 [K04464; EC 2.7.11.24]
  CHUK (144243624): inhibitor of nuclear factor kappa-B kinase subunit alpha [K04467; EC 2.7.11.10]
  FOSL1 (144227989): fos-like antigen 1 [K04502]
  IL1B (144239426): interleukin 1 beta [K04519]
  IFNG (144240817): interferon gamma [K04687]
  NFKBIA (144235642): NF-kappa-B inhibitor alpha [K04734]
  RELA (144227977): transcription factor p65 [K04735]
  IL17RA (144227553): interleukin 17 receptor A [K05164]
  IL17RB (144219430): interleukin 17 receptor B [K05165]
  IL17RC (144221116): interleukin 17 receptor C [K05166]
  IL6 (144226285): interleukin 6 [K05405]
  TBK1 (144240786): TANK-binding kinase 1 [K05410; EC 2.7.11.10]
  CSF2 (144235365): granulocyte-macrophage colony-stimulating factor [K05427]
  IL5 (144235321): interleukin 5 [K05428]
  IL4 (144235367): interleukin 4 [K05430]
  IL13 (144235404): interleukin 13 [K05435]
  IL17A (144222374): interleukin 17A [K05489]
  IL17B (144235470): interleukin 17B [K05490]
  IL17C (144223440): interleukin 17C [K05491]
  IL17F (144222384): interleukin 17F [K05494]
  144220873: C-X-C motif chemokine 5/6 [K05506]
  144219591: C-C motif chemokine 7 [K05509]
  IKBKB (144239110): inhibitor of nuclear factor kappa-B kinase subunit beta [K07209; EC 2.7.11.10]
  IKBKG (144229648): inhibitor of nuclear factor kappa-B kinase subunit gamma [K07210]
  FOSB (144217516): protein FosB [K09029]
  HSP90B1 (144243417): heat shock protein 90kDa beta [K09487]
  TRAF4 (144219695): TNF receptor-associated factor 4 [K09848]
  TRAF5 (144230841): TNF receptor-associated factor 5 [K09849]
  CXCL8 (144220146): interleukin 8 [K10030]
  CEBPB (144243297): CCAAT/enhancer binding protein (C/EBP), beta [K10048]
  USP25 (144232804): ubiquitin carboxyl-terminal hydrolase 25 [K11849; EC 3.4.19.12]
  TNFAIP3 (144241486): tumor necrosis factor, alpha-induced protein 3 [K11859; EC 3.4.19.12]
  PTGS2 (144230908): prostaglandin-endoperoxide synthase 2 [K11987; EC 1.14.99.1]
  CXCL10 (144220967): C-X-C motif chemokine 10 [K12671]
  TAB3 (144216048): TAK1-binding protein 3 [K12793]
  SRSF1 (144230560): serine/arginine-rich splicing factor 1 [K12890]
  ELAVL1 (144216349): ELAV-like protein 1 [K13088]
  144237803: mucin-5 [K13908]
  MUC5AC (144237813): mucin-5 [K13908]
  144219592: C-C motif chemokine 2 [K14624]
  CCL20 (144229308): C-C motif chemokine 20 [K14625]
  CCL17 (144221028): C-C motif chemokine 17 [K21083]
  S100A7 (144231528): protein S100-A7 [K21126]
  S100A8 (144231526): protein S100-A8 [K21127]
  S100A9 (144231592): protein S100-A9 [K21128]

The pathway described above: IL-17 signaling pathway - Crocuta crocuta (spotted hyena)
KEGG pathway ccru04657
Class: Organismal Systems > Immune system
